Menaquinone biosynthesis in Mycolicibacterium mucogenicum DSM 44124

Class: Quinol/quinone metabolism. Proteins placed by automatic annotation (unreviewed entries).

Sub-pathway: menaquinol from 1,4-dihydroxy-2-naphthoate
Step 1 of 2: 1,4-dihydroxy-2-naphthoate polyprenyltransferase (EC 2.5.1.74). Genes: menA (C1S78_023795, A0A8E4R632)
  an all-trans-polyprenyl diphosphate + 1,4-dihydroxy-2-naphthoate + H(+) = a 2-demethylmenaquinol + CO2 + diphosphate [RHEA:26478]
Step 2 of 2: demethylmenaquinone methyltransferase (EC 2.1.1.163). Genes: menG (C1S78_023590, A0A8E4R6H1)
  a 2-demethylmenaquinol + S-adenosyl-L-methionine = a menaquinol + S-adenosyl-L-homocysteine + H(+) [RHEA:42640]

Not placed at a step:
Member: o-succinylbenzoate synthase (EC 4.2.1.113). Genes: menC (C1S78_023680, A0A8E4R671)
  (1R,6R)-6-hydroxy-2-succinyl-cyclohexa-2,4-diene-1-carboxylate = 2-succinylbenzoate + H2O [RHEA:10196]
Member: 2-succinyl-5-enolpyruvyl-6-hydroxy-3-cyclohexene-1-carboxylic-acid synthase (EC 2.2.1.9). Genes: menD (C1S78_023620, A0A8E4W1S0)
  isochorismate + 2-oxoglutarate + H(+) = 5-enolpyruvoyl-6-hydroxy-2-succinyl-cyclohex-3-ene-1-carboxylate + CO2 [RHEA:25593]
Member: 1,4-dihydroxy-2-naphthoyl-CoA synthase (EC 4.1.3.36). Genes: menB (C1S78_023725, A0A8H2PHC1)
  2-succinylbenzoyl-CoA + H(+) = 1,4-dihydroxy-2-naphthoyl-CoA + H2O [RHEA:26562]
